Glycolysis in Nestor notabilis

Class: Carbohydrate degradation. Proteins placed by automatic annotation (unreviewed entries).

Sub-pathway: D-glyceraldehyde 3-phosphate and glycerone phosphate from D-glucose
Step 1 of 4: hexokinase (EC 2.7.1.1); glucokinase (EC 2.7.1.2). Genes: N333_08024 (A0A091S6B9), N333_12010 (A0A091SAA6), N333_07928 (A0A091T9N4)
  D-glucose + ATP = D-glucose 6-phosphate + ADP + H(+) [RHEA:17825]
  a D-hexose + ATP = a D-hexose 6-phosphate + ADP + H(+) [RHEA:22740]
  D-fructose + ATP = D-fructose 6-phosphate + ADP + H(+) [RHEA:16125]
Step 1 of 4: hexokinase (EC 2.7.1.1); glucokinase (EC 2.7.1.2); mannokinase (EC 2.7.1.7). Genes: N333_04916 (A0A091RXC7)
  D-glucose + ATP = D-glucose 6-phosphate + ADP + H(+) [RHEA:17825]
  a D-hexose + ATP = a D-hexose 6-phosphate + ADP + H(+) [RHEA:22740]
  D-fructose + ATP = D-fructose 6-phosphate + ADP + H(+) [RHEA:16125]
  D-mannose + ATP = D-mannose 6-phosphate + ADP + H(+) [RHEA:11028]
Step 2 of 4: glucose-6-phosphate isomerase (EC 5.3.1.9). Genes: pgi (N333_11133, A0A091S2C5)
  alpha-D-glucose 6-phosphate = beta-D-fructose 6-phosphate [RHEA:11816]
Step 3 of 4: 6-phosphofructokinase (EC 2.7.1.11). Genes: N333_02972 (A0A091RVA4), N333_12362 (A0A091S0T4)
  beta-D-fructose 6-phosphate + ATP = beta-D-fructose 1,6-bisphosphate + ADP + H(+) [RHEA:16109]
Step 4 of 4: fructose-bisphosphate aldolase (EC 4.1.2.13). Genes: N333_05813 (A0A091RSA6)
  beta-D-fructose 1,6-bisphosphate = D-glyceraldehyde 3-phosphate + dihydroxyacetone phosphate [RHEA:14729]

Sub-pathway: pyruvate from D-glyceraldehyde 3-phosphate
Step 1 of 5: glyceraldehyde-3-phosphate dehydrogenase (phosphorylating) (EC 1.2.1.12); glyceraldehyde-3-phosphate dehydrogenase (NAD(P)(+)) (phosphorylating) (EC 1.2.1.59). Genes: N333_03254 (A0A091RX61)
  D-glyceraldehyde 3-phosphate + phosphate + NAD(+) = (2R)-3-phospho-glyceroyl phosphate + NADH + H(+) [RHEA:10300]
  S-nitroso-L-cysteinyl-[GAPDH] + L-cysteinyl-[protein] = L-cysteinyl-[GAPDH] + S-nitroso-L-cysteinyl-[protein] [RHEA:66684]
Step 5 of 5: pyruvate kinase (EC 2.7.1.40). Genes: N333_09338 (A0A091SD23)
  pyruvate + ATP = phosphoenolpyruvate + ADP + H(+) [RHEA:18157]
